Glutathione metabolism - Diabrotica virgifera virgifera (western corn rootworm)
KEGG pathway dvv00480
Organism: Diabrotica virgifera virgifera (western corn rootworm) (Eukaryotes > Animals > Insects > Coleoptera)
Derived from the reference map by orthology, which does not show that the pathway is active here.
Class: Metabolism > Metabolism of other amino acids

Glutathione biosynthesis, glutamate => glutathione (module M00118, complete in this genome):
1. L-Glutamate => gamma-L-Glutamyl-L-cysteine. ATP + L-Glutamate + L-Cysteine <=> ADP + Orthophosphate + gamma-L-Glutamyl-L-cysteine (R00894, EC 6.3.2.2). Catalysed by glutamate---cysteine ligase catalytic subunit: 114326466; glutamate---cysteine ligase regulatory subunit: Gclm (126884431).
2. gamma-L-Glutamyl-L-cysteine => Glutathione. ATP + gamma-L-Glutamyl-L-cysteine + Glycine <=> ADP + Orthophosphate + Glutathione (R00497, EC 6.3.2.3). Catalysed by glutathione synthase: 126889276.

Further reactions:
  gamma-L-Glutamyl-L-cysteine => L-Cysteine + 5-Oxoproline. gamma-L-Glutamyl-L-cysteine <=> 5-Oxoproline + L-Cysteine (R02743, EC 4.3.2.9). Catalysed by gamma-glutamylcyclotransferase: 114334816, 114335137.
  5-Oxoproline => L-Glutamate. ATP + 5-Oxoproline + 2 H2O <=> ADP + Orthophosphate + L-Glutamate (R00251, EC 3.5.2.9). Catalysed by 5-oxoprolinase (ATP-hydrolysing): 126884042.
  Glutathione => Cys-Gly + L-Glutamate. Glutathione + H2O <=> Cys-Gly + L-Glutamate (R00494, EC 3.4.19.13). Catalysed by gamma-glutamyltranspeptidase / glutathione hydrolase / leukotriene-C4 hydrolase: 114324242, 114324246, 114328424, 114328498, 114333568, 114339857, 126879927.
  Cys-Gly => Glycine + L-Cysteine. Cys-Gly + H2O <=> L-Cysteine + Glycine (R00899, EC 3.4.11.1, 3.4.11.2). Catalysed by leucyl aminopeptidase: 114324579; aminopeptidase N: 114333551, 114336027, 126884827, 126884830, 126886425, 126888203.
  Glutathione + L-Amino acid => (5-L-Glutamyl)-L-amino acid + Cys-Gly. Glutathione + L-Amino acid <=> Cys-Gly + (5-L-Glutamyl)-L-amino acid (R01262, EC 2.3.2.2). Catalysed by gamma-glutamyltranspeptidase / glutathione hydrolase / leukotriene-C4 hydrolase: 114324242, 114324246, 114328424, 114328498, 114333568, 114339857, 126879927.
  (5-L-Glutamyl)-L-amino acid <=> 5-Oxoproline + L-Amino acid (R03749, EC 4.3.2.9). Catalysed by gamma-glutamylcyclotransferase: 114334816, 114335137.
  Glutathione => Glutathione disulfide. Lipid hydroperoxide + 2 Glutathione <=> Lipid + Glutathione disulfide + 2 H2O (R03167, EC 1.11.1.12). Catalysed by phospholipid-hydroperoxide glutathione peroxidase: 114329379.
  RX + Glutathione => R-S-Glutathione. RX + Glutathione <=> Halide + R-S-Glutathione (R03522, EC 2.5.1.18). Catalysed by glutathione S-transferase: 114332805, 114340704, 114340705, 114340706, 126879125, 126881092, 126881919, GstT3 (126882733), 126883248, 126883364, 126883367, 126883368, 126883371, 126884221, 126886607, 126889371, 126889374, 126890347, 126890348, 126890422, 126890426, 126890772; prostaglandin-H2 D-isomerase / glutathione transferase: 126881452, 126881453, 126886794, 126886795, 126886796, 126886797, 126886798, 126886809, 126886810.
  R-S-Glutathione => R-S-Cysteinylglycine + L-Glutamate. R-S-Glutathione + H2O <=> R-S-Cysteinylglycine + L-Glutamate (R03916, EC 2.3.2.2). Catalysed by gamma-glutamyltranspeptidase / glutathione hydrolase / leukotriene-C4 hydrolase: 114324242, 114324246, 114328424, 114328498, 114333568, 114339857, 126879927.
  R-S-Cysteinylglycine => S-Substituted L-cysteine + Glycine. R-S-Cysteinylglycine + H2O <=> S-Substituted L-cysteine + Glycine (R04951, EC 3.4.11.1, 3.4.11.2). Catalysed by leucyl aminopeptidase: 114324579; aminopeptidase N: 114333551, 114336027, 126884827, 126884830, 126886425, 126888203.
  Glutathione <=> Cys-Gly + 5-Oxoproline (R11861, EC 4.3.2.7). Catalysed by glutathione-specific gamma-glutamylcyclotransferase: 114336157, 114338102.
  Glutathione => Glutathione disulfide. 2 Glutathione + ROOH <=> Glutathione disulfide + H2O + ROH (R12578, EC 1.11.1.27). Catalysed by peroxiredoxin 6: 114342412.
  Tryparedoxin => Tryparedoxin disulfide. 2'-Deoxyribonucleoside diphosphate + Tryparedoxin disulfide + H2O <=> Ribonucleoside diphosphate + Tryparedoxin (R08363, EC 1.17.4.1). Catalysed by ribonucleoside-diphosphate reductase subunit M1: RnrL (114338204), 114338205; ribonucleoside-diphosphate reductase subunit M2: RnrS (114328861).
  Trypanothione => Trypanothione disulfide. 2'-Deoxyribonucleoside diphosphate + Trypanothione disulfide + H2O <=> Ribonucleoside diphosphate + Trypanothione (R08364, EC 1.17.4.1). Catalysed by ribonucleoside-diphosphate reductase subunit M1: RnrL, 114338205; ribonucleoside-diphosphate reductase subunit M2: RnrS.
  NADP+ => NADPH. Isocitrate + NADP+ <=> 2-Oxoglutarate + CO2 + NADPH + H+ (R00267, EC 1.1.1.42). Catalysed by isocitrate dehydrogenase: Idh (114327489), 114329663.
  NADP+ => NADPH. 6-Phospho-D-gluconate + NADP+ <=> D-Ribulose 5-phosphate + CO2 + NADPH + H+ (R01528, EC 1.1.1.44). Catalysed by 6-phosphogluconate dehydrogenase: 126887140.
  NADP+ => NADPH. beta-D-Glucose 6-phosphate + NADP+ <=> D-Glucono-1,5-lactone 6-phosphate + NADPH + H+ (R02736, EC 1.1.1.363, 1.1.1.49). Catalysed by glucose-6-phosphate 1-dehydrogenase: Zw (126878674).
  L-Ornithine => Putrescine. L-Ornithine <=> Putrescine + CO2 (R00670, EC 4.1.1.17). Catalysed by ornithine decarboxylase: 114338766, 126883806, 126883807.
  Putrescine => Spermidine. S-Adenosylmethioninamine + Putrescine <=> 5'-Methylthioadenosine + Spermidine (R01920, EC 2.5.1.16). Catalysed by spermidine synthase: 114326034.
  Cadaverine => Aminopropylcadaverine. S-Adenosylmethioninamine + Cadaverine <=> 5'-Methylthioadenosine + Aminopropylcadaverine (R08359, EC 2.5.1.16). Catalysed by spermidine synthase: 114326034.

Modules complete in this genome:
  Glutathione biosynthesis, glutamate => glutathione (M00118)
